# Neuroactive ligand signaling - Aspergillus oryzae
KEGG pathway aor04082
Organism: Aspergillus oryzae (Eukaryotes > Fungi > Ascomycetes > Eurotiomycetes)
Derived from the reference map by orthology, which does not show that the pathway is active here.
Class: Environmental Information Processing > Signaling molecules and interaction

Neuroactive ligand signaling is a process where receptors and ligands on the cell membrane initiate intracellular signaling pathways. It plays a crucial role in the development of various brain disorders.

[Interactions and regulation (reference wiring, genes placed by orthology)]
- Key: -> activation, -| inhibition, => induced expression, =| repressed expression, --- binding, -+- dissociation, ..> indirect effect, -/- lost interaction, ... state change.
- 4-Aminobutanoate is linked to unnamed protein product (relation type not given)
- Glycine is linked to unnamed protein product (relation type not given)

[Genes]
- unnamed protein product (AO090120000316): serine/threonine protein kinase [K02677; EC 2.7.11.13]
- unnamed protein product (AO090026000426): cAMP-dependent protein kinase catalytic subunit (PKA) [K04345; EC 2.7.11.11]
- unnamed protein product (AO090120000207): cAMP-dependent protein kinase catalytic subunit (PKA) [K04345; EC 2.7.11.11]
- unnamed protein product (AO090012000577): G-protein alpha subunit (small G protein superfamily) [K04630]
- unnamed protein product (AO090012000600): G-protein alpha subunit (small G protein superfamily) [K04630]
- unnamed protein product (AO090038000017): G-protein alpha subunit (small G protein superfamily) [K04630]
- unnamed protein product (AO090120000339): G-protein beta subunit [K04536]
- unnamed protein product (AO090103000274): sodium-neurotransmitter symporter [K05034]
- unnamed protein product (AO090009000696): amino acid transporters [K15015]
- unnamed protein product (AO090023000080): carboxylesterase type B [K01049; EC 3.1.1.7]
